L-threonine biosynthesis in Putridiphycobacter roseus

Class: Amino-acid biosynthesis. Proteins placed by automatic annotation (unreviewed entries).

Sub-pathway: L-threonine from L-aspartate
Step 1 of 5: aspartate kinase (EC 2.7.2.4). Genes: DNU06_11555 (A0A2W1NC16)
  L-aspartate + ATP = 4-phospho-L-aspartate + ADP [RHEA:23776]
Step 1 of 5: aspartate kinase (EC 2.7.2.4); homoserine dehydrogenase (EC 1.1.1.3). Genes: DNU06_09015 (A0A2W1N1G6)
  L-aspartate + ATP = 4-phospho-L-aspartate + ADP [RHEA:23776]
  L-homoserine + NAD(+) = L-aspartate 4-semialdehyde + NADH + H(+) [RHEA:15757]
  L-homoserine + NADP(+) = L-aspartate 4-semialdehyde + NADPH + H(+) [RHEA:15761]
Step 2 of 5: aspartate-semialdehyde dehydrogenase (EC 1.2.1.11). Genes: asd (DNU06_13015, A0A2W1NBK1)
  L-aspartate 4-semialdehyde + phosphate + NADP(+) = 4-phospho-L-aspartate + NADPH + H(+) [RHEA:24284]
